Regulon: Bostr.23794s0714 targets
Species: Boechera stricta
Database: PlantRegMap
Method: promoter motif matches that lie in conserved elements or pass the FunTFBS conservation filter

Targets with a functional binding site (FunTFBS) (10):
Bostr.20505s0120, Bostr.20505s0119, Bostr.20129s0525, Bostr.19424s0154, Bostr.20505s0065, Bostr.30275s0109, Bostr.29827s0109, Bostr.20129s0526, Bostr.26675s0320, Bostr.20129s0058

Targets with a motif in a conserved element (74):
Bostr.0556s0580, Bostr.0556s0619, Bostr.0556s0620, Bostr.0568s0010, Bostr.0568s0011, Bostr.0568s0159, Bostr.0568s0521, Bostr.10064s0007, Bostr.10089s0014, Bostr.10199s0136, Bostr.10273s0459, Bostr.10689s0063, Bostr.11568s0021, Bostr.12659s0004, Bostr.12659s0035, Bostr.13129s0097, Bostr.13129s0393, Bostr.13129s0479, Bostr.13158s0342, Bostr.13158s0343, Bostr.14419s0016, Bostr.15654s0086, Bostr.15697s0278, Bostr.15774s0011, Bostr.18351s0303,
Bostr.18351s0402, Bostr.18473s0242, Bostr.19424s0814, Bostr.20055s0050, Bostr.20505s0037, Bostr.2128s0169, Bostr.22157s0011, Bostr.22252s0192, Bostr.23794s0155, Bostr.23794s0189, Bostr.23794s0190, Bostr.23794s0671, Bostr.23794s0732, Bostr.23794s0805, Bostr.23794s0842, Bostr.25219s0406, Bostr.25463s0094, Bostr.25542s0226, Bostr.2570s0158, Bostr.25993s0539, Bostr.26675s0252, Bostr.26675s0263, Bostr.26675s0387, Bostr.26833s0761, Bostr.26959s0157,
Bostr.27895s0115, Bostr.27991s0025, Bostr.27991s0047, Bostr.27991s0100, Bostr.27991s0159, Bostr.2902s0034, Bostr.2902s0277, Bostr.29044s0068, Bostr.2983s0150, Bostr.30275s0233, Bostr.3148s0055, Bostr.3288s0201, Bostr.5342s0019, Bostr.7867s0233, Bostr.7867s0272, Bostr.7867s0302, Bostr.7867s0421, Bostr.7867s0616, Bostr.7867s0830, Bostr.7867s0905, Bostr.7867s0993, Bostr.7867s1088, Bostr.7867s1491, Bostr.7867s1513
